NAD(+) biosynthesis in Leptospira ellinghausenii

Class: Cofactor biosynthesis. Proteins placed by automatic annotation (unreviewed entries).

Sub-pathway: iminoaspartate from L-aspartate (oxidase route)
Step 1 of 1: L-aspartate oxidase (EC 1.4.3.16). Genes: nadB (LPTSP2_22760, A0A2P2DEC3)
  L-aspartate + O2 = iminosuccinate + H2O2 [RHEA:25876]

Sub-pathway: nicotinate D-ribonucleotide from quinolinate
Step 1 of 1: nicotinate-nucleotide diphosphorylase (carboxylating) (EC 2.4.2.19). Genes: nadC (LPTSP2_08840, A0A2P2DAE2)
  nicotinate beta-D-ribonucleotide + CO2 + diphosphate = quinolinate + 5-phospho-alpha-D-ribose 1-diphosphate + 2 H(+) [RHEA:12733]

Sub-pathway: deamido-NAD(+) from nicotinate D-ribonucleotide
Step 1 of 1: nicotinate-nucleotide adenylyltransferase (EC 2.7.7.18). Genes: nadD (LPTSP2_13180, A0A2P2DBL3)
  nicotinate beta-D-ribonucleotide + ATP + H(+) = deamido-NAD(+) + diphosphate [RHEA:22860]

Sub-pathway: NAD(+) from deamido-NAD(+) (L-Gln route)
Step 1 of 1: NAD(+) synthase (glutamine-hydrolyzing) (EC 6.3.5.1). Genes: nadE (LPTSP2_02460, A0A2P2D8M9)
  deamido-NAD(+) + L-glutamine + ATP + H2O = L-glutamate + AMP + diphosphate + NAD(+) + H(+) [RHEA:24384]

Not placed at a step:
Other members. Genes: nadA (LPTSP2_24210, A0A2P2DER3)
